L-phenylalanine degradation in Amycolatopsis keratiniphila

Class: Amino-acid degradation. Proteins placed by automatic annotation (unreviewed entries).

Other members. Genes: AORI_5233 (R4T5Y1)
